Organism: Pirellulimonas nuda. Proteins placed by automatic annotation (unreviewed entries).

Sub-pathway: L-leucine from 3-methyl-2-oxobutanoate
Step 1 of 4: 2-isopropylmalate synthase (EC 2.3.3.13). Genes: leuA_1 (Pla175_09250, A0A518D7Y1)
  3-methyl-2-oxobutanoate + acetyl-CoA + H2O = (2S)-2-isopropylmalate + CoA + H(+) [RHEA:21524]
Step 2 of 4: 3-isopropylmalate dehydratase (EC 4.2.1.33). Genes: leuD (Pla175_10450, A0A518D870), leuC (Pla175_10430, A0A518D873)
  (2R,3S)-3-isopropylmalate = (2S)-2-isopropylmalate [RHEA:32287]
Step 4 of 4: branched-chain-amino-acid transaminase (EC 2.6.1.42). Genes: ilvE (Pla175_36120, A0A518DFG8)
  L-leucine + 2-oxoglutarate = 4-methyl-2-oxopentanoate + L-glutamate [RHEA:18321]
  L-valine + 2-oxoglutarate = 3-methyl-2-oxobutanoate + L-glutamate [RHEA:24813]
  L-isoleucine + 2-oxoglutarate = (S)-3-methyl-2-oxopentanoate + L-glutamate [RHEA:24801]

Pathway: L-leucine biosynthesis (amino-acid biosynthesis) in Pirellulimonas nuda.
